RAD18: predicted functional interactions
Reactome functional interaction network. Organism: Homo sapiens.

- RAD18 has a predicted functional interaction (classifier score) with ATAD5 (0.92), BLM (0.92), BRCA1 (0.93), CBX3 (0.89), CCNK (0.89), CLSPN (0.88), DTL (0.93), EXO1 (0.91), FANCD2 (0.98), FANCI (0.95), FANCM (0.92), MCM10 (0.91), MRE11 (0.90), NBN (0.89), PARPBP (0.90), POLH (0.93), RAD17 (0.89), RAD50 (0.89), RAD51 (0.92), RAD54L (0.91), RNF4 (0.91), SMC6 (0.92), SSRP1 (0.89), SUPT16H (0.89), TOP2A (0.92), TOPBP1 (0.89), TP53BP1 (0.89), UBE2A (0.94), UHRF1 (0.88), WDHD1 (0.91), WRNIP1 (0.89), XPC (0.93).